Cellular respiration > oxidative phosphorylation > cytochrome c reductase complex > component QCR9
Trifolium pratense, MapMan bin assignment (PLAZA 5.0)

Identifier: 2.4.3.8
Parent bin: Cellular respiration > oxidative phosphorylation > cytochrome c reductase complex

Genes assigned to this bin (1):
- TPR.G19525
